# Pyruvate metabolism - Hermetia illucens (black soldier fly)
KEGG pathway his00620
Organism: Hermetia illucens (black soldier fly) (Eukaryotes > Animals > Insects > Diptera)
Genes are placed on KEGG's reference pathway by orthology. The organism may not use every step.
Class: Metabolism > Carbohydrate metabolism

## Pyruvate oxidation, pyruvate => acetyl-CoA (module M00307, complete in this genome)
1) Pyruvate + Thiamin diphosphate => 2-(alpha-Hydroxyethyl)thiamine diphosphate. Pyruvate + Thiamin diphosphate <=> 2-(alpha-Hydroxyethyl)thiamine diphosphate + CO2 (R00014, EC 1.2.4.1). Catalysed by pyruvate dehydrogenase E1 component subunit alpha: 119653737, 119660731; pyruvate dehydrogenase E1 component subunit beta: Pdhb (119652285).
2) 2-(alpha-Hydroxyethyl)thiamine diphosphate + Enzyme N6-(lipoyl)lysine <=> [Dihydrolipoyllysine-residue acetyltransferase] S-acetyldihydrolipoyllysine + Thiamin diphosphate (R03270, EC 1.2.4.1). Catalysed by pyruvate dehydrogenase E1 component subunit alpha: 119653737, 119660731; pyruvate dehydrogenase E1 component subunit beta: Pdhb.
3) [Dihydrolipoyllysine-residue acetyltransferase] S-acetyldihydrolipoyllysine <=> Acetyl-CoA + Enzyme N6-(dihydrolipoyl)lysine. Acetyl-CoA + Enzyme N6-(dihydrolipoyl)lysine <=> CoA + [Dihydrolipoyllysine-residue acetyltransferase] S-acetyldihydrolipoyllysine (R02569, EC 2.3.1.12). Catalysed by pyruvate dehydrogenase E2 component (dihydrolipoyllysine-residue acetyltransferase): muc (119661177).
* Alternative to steps 1-3: Pyruvate => Acetyl-CoA. Pyruvate + CoA + NAD+ <=> Acetyl-CoA + CO2 + NADH + H+ (R00209, EC 1.2.1.104). Catalysed by pyruvate dehydrogenase E1 component subunit alpha: 119653737, 119660731; pyruvate dehydrogenase E1 component subunit beta: Pdhb; dihydrolipoyl dehydrogenase: 119648397; pyruvate dehydrogenase E2 component (dihydrolipoyllysine-residue acetyltransferase): muc.
4) Enzyme N6-(dihydrolipoyl)lysine <=> Enzyme N6-(lipoyl)lysine. Enzyme N6-(dihydrolipoyl)lysine + NAD+ <=> Enzyme N6-(lipoyl)lysine + NADH + H+ (R07618, EC 1.8.1.4). Catalysed by dihydrolipoyl dehydrogenase: 119648397.

## Further reactions
* (S)-Malate <=> Pyruvate + CO2. (S)-Malate + NADP+ <=> Pyruvate + CO2 + NADPH + H+ (R00216, EC 1.1.1.40). Catalysed by malate dehydrogenase (oxaloacetate-decarboxylating)(NADP+): Men-b (119651219), Men (119651406).
* Oxaloacetate <=> (S)-Malate. (S)-Malate + NAD+ <=> Oxaloacetate + NADH + H+ (R00342, EC 1.1.1.37). Catalysed by malate dehydrogenase: Mdh1 (119647193), 119658154; malate dehydrogenase: 119647083, 119652055, 119652194, 119653489, 119654124, 119658178, Mdh2 (119660438).
* Phosphoenolpyruvate => Pyruvate. ATP + Pyruvate <=> ADP + Phosphoenolpyruvate (R00200, EC 2.7.1.40). Catalysed by pyruvate kinase: 119650677, 119651723.
* Acetyl phosphate => Acetate. Acetyl phosphate + H2O <=> Acetate + Orthophosphate (R00317, EC 3.6.1.7). Catalysed by acylphosphatase: 119651514, 119659411.
* Acetate <=> Acetyl adenylate. ATP + Acetate <=> Diphosphate + Acetyl adenylate (R00316, EC 6.2.1.1). Catalysed by acetyl-CoA synthetase: AcCoAS (119648010).
* Acetyl adenylate <=> Acetyl-CoA. Acetyl adenylate + CoA <=> AMP + Acetyl-CoA (R00236, EC 6.2.1.1). Catalysed by acetyl-CoA synthetase: AcCoAS.
* Acetyl-CoA => Acetoacetyl-CoA. 2 Acetyl-CoA <=> CoA + Acetoacetyl-CoA (R00238, EC 2.3.1.9). Catalysed by acetyl-CoA C-acetyltransferase: Acat2 (119649954), Acat1 (119654848).
* Pyruvate => Oxaloacetate. ATP + Pyruvate + HCO3- <=> ADP + Orthophosphate + Oxaloacetate (R00344, EC 6.4.1.1). Catalysed by pyruvate carboxylase: PCB (119653661).
* Acetyl-CoA => Malonyl-CoA. ATP + Acetyl-CoA + HCO3- <=> ADP + Orthophosphate + Malonyl-CoA (R00742, EC 6.4.1.2). Catalysed by acetyl-CoA carboxylase / biotin carboxylase 1: ACC (119654073).
* Phosphoenolpyruvate => Pyruvate. Nucleoside triphosphate + Pyruvate <=> NDP + Phosphoenolpyruvate (R02320, EC 2.7.1.40). Catalysed by pyruvate kinase: 119650677, 119651723.
* Oxaloacetate <=> Phosphoenolpyruvate. GTP + Oxaloacetate <=> GDP + Phosphoenolpyruvate + CO2 (R00431, EC 4.1.1.32). Catalysed by phosphoenolpyruvate carboxykinase (GTP): 119653433, 119653616, 119653623.
* Oxaloacetate <=> Phosphoenolpyruvate. ITP + Oxaloacetate <=> IDP + Phosphoenolpyruvate + CO2 (R00726, EC 4.1.1.32). Catalysed by phosphoenolpyruvate carboxykinase (GTP): 119653433, 119653616, 119653623.
* (S)-Malate <=> Fumarate. (S)-Malate <=> Fumarate + H2O (R01082, EC 4.2.1.2). Catalysed by fumarate hydratase, class II: 119653601.
* (S)-Lactate <=> Pyruvate. (S)-Lactate + NAD+ <=> Pyruvate + NADH + H+ (R00703, EC 1.1.1.27). Catalysed by L-lactate dehydrogenase: 119648894, 119649204.
* Ethanol <=> Acetaldehyde. Ethanol + NADP+ <=> Acetaldehyde + NADPH + H+ (R00746, EC 1.1.1.2). Catalysed by alcohol dehydrogenase (NADP+): 119653171.
* Acetaldehyde <=> Acetate. Acetaldehyde + NAD+ + H2O <=> Acetate + NADH + H+ (R00710, EC 1.2.1.3). Catalysed by aldehyde dehydrogenase (NAD+): Aldh (119653748), 119658905, 119658906, 119659499, 119659862, 119660003, 119660009; aldehyde dehydrogenase family 7 member A1: 119657503.
* Ethanol <=> Acetaldehyde. Ethanol + NAD+ <=> Acetaldehyde + NADH + H+ (R00754, EC 1.1.1.1). Catalysed by S-(hydroxymethyl)glutathione dehydrogenase / alcohol dehydrogenase: Fdh (119656700), 119657691, 119657794, 119658051.
* (R)-S-Lactoylglutathione => (R)-Lactate. (R)-S-Lactoylglutathione + H2O <=> Glutathione + (R)-Lactate (R01736, EC 3.1.2.6). Catalysed by hydroxyacylglutathione hydrolase: tzn (119647832).
* (R)-Lactaldehyde <=> Methylglyoxal. (R)-Lactaldehyde + NAD+ <=> Methylglyoxal + NADH + H+ (R02527, EC 1.1.1.79). Catalysed by glyoxylate/hydroxypyruvate reductase: 119659958.

## Compounds on the reference map, across all species
Pyruvate; Acetyl-CoA; Acetate; Oxaloacetate; Succinate; Formate; Thiamin diphosphate; Phosphoenolpyruvate; Malonyl-CoA; Acetaldehyde; Fumarate; (S)-Malate; (S)-Lactate; Acetyl phosphate; (R)-Lactate; Acetoacetyl-CoA; (S)-Lactaldehyde; Ethanol; Methylglyoxal; (R)-Lactaldehyde; (R)-2-Hydroxybutane-1,2,4-tricarboxylate; (R)-2-Ethylmalate; alpha-Isopropylmalate; Acetylenedicarboxylate; (R)-S-Lactoylglutathione; 2-Hydroxyethylenedicarboxylate; 2-(alpha-Hydroxyethyl)thiamine diphosphate; Acetyl adenylate; 2-Propylmalate; Enzyme N6-(lipoyl)lysine; Enzyme N6-(dihydrolipoyl)lysine; [Dihydrolipoyllysine-residue acetyltransferase] S-acetyldihydrolipoyllysine

## Modules complete in this genome
* Pyruvate oxidation, pyruvate => acetyl-CoA (M00307)

## Related pathways
* Glycolysis / Gluconeogenesis; Citrate cycle (TCA cycle); Fatty acid biosynthesis; Alanine, aspartate and glutamate metabolism; Glycine, serine and threonine metabolism; Valine, leucine and isoleucine biosynthesis; Glyoxylate and dicarboxylate metabolism; Propanoate metabolism; Butanoate metabolism; Nicotinate and nicotinamide metabolism
